Organism: Rattus norvegicus (translated from human by orthology)
Evidence: text mining, prediction, high-throughput screens or automatic expansion of pathway diagrams; not curated as such by hand

Text-mined or predicted regulation:
Ilk acts on [this gene product] [NCI-PID, REACH; PMID 11278951, 16201970, 20827300]
Csnk1e acts on [this gene product] [NetworKIN; PMID 17570479]
Edn1 (Endothelin-1) acts on [this gene product] [REACH, Sparser; PMID 25140913]
Pak4 acts on [this gene product] [Sparser; PMID 21907820]
Rps6ka3 acts on [this gene product] [NetworKIN; PMID 17570479]
Signalling regulators without a cited paper, each acts on [this gene product]: A0A8I6B409, Calm1, Calm2, Calm2-ps2 [Reactome]
Transcription factors without a cited paper, each regulates transcription of [this gene product]: A0A8I5ZMQ8, Egr1, Foxa1, Hnf4a, Mitf [PAZAR, DoRothEA confidence D]

Target: Myl9
Identifier: B0BMS8